Target: LAIR1
Organism: Homo sapiens
Evidence: text mining, prediction, high-throughput screens or automatic expansion of pathway diagrams; not curated as such by hand
Identifier: Q6GTX8
Protein name: Leukocyte-associated immunoglobulin-like receptor 1

Text-mined or predicted regulation:
LYN (Tyrosine-protein kinase Lyn) acts on LAIR1 [NetworKIN; PMID 17570479]
Transcription factors without a cited paper, each regulates transcription of LAIR1: CEBPA, SPI1 [ARACNe-GTEx, PAZAR, DoRothEA confidence D]; CTCF, E2F1, ETS1, GATA2, GATA3, HNF4A, TAL1, ZNF263 [PAZAR, DoRothEA confidence D]
Phosphorylation at Tyr281 by LYN [KEA; PMID 17570479]